# Pantothenate and CoA biosynthesis - Pontimonas salivibrio
KEGG pathway psai00770
Organism: Pontimonas salivibrio (Prokaryotes > Bacteria > Actinomycetota > Pontimonas)
Genes are placed on KEGG's reference pathway by orthology. The organism may not use every step.
Only part of this genome's gene assignments is listed here.
Class: Metabolism > Metabolism of cofactors and vitamins

Coenzyme A biosynthesis, pantothenate => CoA (module M00120, complete in this genome)
Step 1: Pantothenate => D-4'-Phosphopantothenate. Reaction R03018.
Step 2: D-4'-Phosphopantothenate => (R)-4'-Phosphopantothenoyl-L-cysteine. CTP + D-4'-Phosphopantothenate + L-Cysteine <=> CMP + Diphosphate + (R)-4'-Phosphopantothenoyl-L-cysteine (R04231, EC 6.3.2.5). Catalysed by phosphopantothenoylcysteine decarboxylase / phosphopantothenate---cysteine ligase: C3B54_111094.
Step 3: (R)-4'-Phosphopantothenoyl-L-cysteine => Pantetheine 4'-phosphate. (R)-4'-Phosphopantothenoyl-L-cysteine <=> Pantetheine 4'-phosphate + CO2 (R03269, EC 4.1.1.36). Catalysed by phosphopantothenoylcysteine decarboxylase / phosphopantothenate---cysteine ligase: C3B54_111094.
Step 4: Pantetheine 4'-phosphate <=> Dephospho-CoA. ATP + Pantetheine 4'-phosphate <=> Diphosphate + Dephospho-CoA (R03035, EC 2.7.7.3). Catalysed by pantetheine-phosphate adenylyltransferase: C3B54_11580.
Step 5: Dephospho-CoA => CoA. Reaction R00130.

Pantothenate biosynthesis, 2-oxoisovalerate/spermine => pantothenate (module M00913, partly present)
Step 1: 3-Methyl-2-oxobutanoic acid => 2-Dehydropantoate. 5,10-Methylenetetrahydrofolate + 3-Methyl-2-oxobutanoic acid + H2O <=> Tetrahydrofolate + 2-Dehydropantoate (R01226, EC 2.1.2.11). Catalysed by 3-methyl-2-oxobutanoate hydroxymethyltransferase: C3B54_11915.
Step 2: 2-Dehydropantoate <=> (R)-Pantoate. Reaction R02472.
Step 3: New starting compound: Spermine => 3-Aminopropanal. Reaction R09076.
Step 4: 3-Aminopropanal => beta-Alanine. 3-Aminopropanal + NAD+ + H2O <=> beta-Alanine + NADH + H+ (R00904, EC 1.2.1.3). Catalysed by aldehyde dehydrogenase (NAD+): C3B54_11803.
Step 5: (R)-Pantoate + beta-Alanine => Pantothenate. ATP + (R)-Pantoate + beta-Alanine <=> AMP + Diphosphate + Pantothenate (R02473, EC 6.3.2.1). Catalysed by pantoate--beta-alanine ligase: C3B54_1137.

Further reactions
  Pyruvate => (S)-2-Acetolactate. (S)-2-Acetolactate + CO2 <=> 2 Pyruvate (R00226, EC 2.2.1.6). Catalysed by acetolactate synthase I/III small subunit: C3B54_111573.
  (R)-2,3-Dihydroxy-3-methylbutanoate => 3-Methyl-2-oxobutanoic acid. (R)-2,3-Dihydroxy-3-methylbutanoate <=> 3-Methyl-2-oxobutanoic acid + H2O (R04441, EC 4.2.1.9). Catalysed by dihydroxy-acid dehydratase: C3B54_111575.

Modules complete in this genome
  Valine/isoleucine biosynthesis, pyruvate => valine / 2-oxobutanoate => isoleucine (M00019)
  Coenzyme A biosynthesis, pantothenate => CoA (M00120)
